A KEGG organism pathway
Organism: Pseudomonas nitroreducens (Prokaryotes > Bacteria > other Gammaproteobacteria > Pseudomonas)
The steps and any description are KEGG's general ones. This genome's genes are matched to them by orthology.

[Reactions]
* 3-Oxo-OPC8-CoA => OPC6-CoA. OPC6-CoA + Acetyl-CoA <=> CoA + 3-Oxo-OPC8-CoA (R07891, EC 2.3.1.16). Catalysed by acetyl-CoA acyltransferase: G5B91_06910, G5B91_09780, fadA (G5B91_22020), G5B91_27325.
* 3-Oxo-OPC6-CoA => OPC4-CoA. OPC4-CoA + Acetyl-CoA <=> CoA + 3-Oxo-OPC6-CoA (R07895, EC 2.3.1.16). Catalysed by acetyl-CoA acyltransferase: G5B91_06910, G5B91_09780, fadA, G5B91_27325.
* 3-Oxo-OPC4-CoA => (+)-7-Isojasmonic acid CoA. (+)-7-Isojasmonic acid CoA + Acetyl-CoA <=> CoA + 3-Oxo-OPC4-CoA (R07899, EC 2.3.1.16). Catalysed by acetyl-CoA acyltransferase: G5B91_06910, G5B91_09780, fadA, G5B91_27325.

Name of this pathway: alpha-Linolenic acid metabolism - Pseudomonas nitroreducens
KEGG pathway pnt00592
Class: Metabolism > Lipid metabolism
